Organism: Chara braunii
Source: MapMan bin assignment (PLAZA 5.0)

Genes assigned to this bin (1):
- CBR_g12383

MapMan bin: Phytohormone action > ethylene > perception and signal transduction > receptor regulatory factor (TRP1)
Identifier: 11.5.2.3
Parent bin: Phytohormone action > ethylene > perception and signal transduction
